Cellular respiration > oxidative phosphorylation > cytochrome c oxidase complex > accessory assembly components > component COX16
Arabidopsis thaliana, MapMan bin assignment (MapMan store resource 532)

Identifier: 2.4.5.3.4
Parent bin: Cellular respiration > oxidative phosphorylation > cytochrome c oxidase complex > accessory assembly components

Genes assigned to this bin (1):
- AT4G14145 (cytochrome C oxidase assembly protein)
